Organism: Zea mays

Ligands in cell-cell communication lists:
1. A0A3L6FPL0: listed by PlantPhoneDB; from orthologs
2. B4FAQ3: listed by PlantPhoneDB; from orthologs

Receptor: A0A317YC86